One subsystem of 2697503.3 (emmamglass/ProbioticsAndWomensHealth), a genome-scale metabolic model of Virgibacillus doumboii: 3 reactions and 4 genes.
The model file names no subsystems; reactions are grouped by the subsystem or pathway that their identifiers have in BiGG, VMH, KEGG or MetaCyc, so a group may be only a fragment of its pathway.
Gene identifiers with a prefix, such as kau:B6264_26150, appear to be sequence matches in KEGG and can belong to other species.

1. Digalactosylceramide galactohydrolase, EC 3.2.1.22
   Digalactosylceramide + H2O <-> beta D-Galactose + Cerebroside  (cytosol)
   Genes: kau:B6264_26150

2. Sulfatide sulfohydrolase, EC 3.1.6.1, 3.1.6.8
   Sulfatide + H2O <-> Sulfate + H+ + Cerebroside  (cytosol)
   Genes: pvo:PVOR_03948 or vir:X953_15095

3. Sphinganine-1-phosphate aldolase, EC 4.1.2.27
   Sphinganine 1-phosphate <-> Phosphoethanolamine + Hexadecanal  (cytosol)
   Genes: dbr:Deba_3041

Subsystem: Sphingolipid metabolism